Nucleotide metabolism > pyrimidines > de novo biosynthesis > carbamoyl phosphate synthetase heterodimer > large subunit CarB
Cucumis sativus, MapMan bin assignment (MapMan store resource 536)

Identifier: 6.2.1.1.1
Parent bin: Nucleotide metabolism > pyrimidines > de novo biosynthesis > carbamoyl phosphate synthetase heterodimer

Genes assigned to this bin (1):
- csav3_7g021350
